# RNA polymerase - Pararhodospirillum photometricum
KEGG pathway rpm03020
Organism: Pararhodospirillum photometricum (Prokaryotes > Bacteria > Alphaproteobacteria > Pararhodospirillum)
Projected from a reference pathway through KEGG orthologs, so not all of it need apply to this organism.
Only part of this genome's gene assignments is listed here.
Class: Genetic Information Processing > Transcription

## Genes
  rpoA (RSPPHO_01246): DNA-directed RNA polymerase subunit alpha [K03040; EC 2.7.7.6]
  rpoB (RSPPHO_00012): DNA-directed RNA polymerase subunit beta [K03043; EC 2.7.7.6]
  rpoB (RSPPHO_00013): DNA-directed RNA polymerase subunit beta [K03043; EC 2.7.7.6]
  rpoC (RSPPHO_00011): DNA-directed RNA polymerase subunit beta' [K03046; EC 2.7.7.6]
  rpoZ (RSPPHO_01007): DNA-directed RNA polymerase subunit omega [K03060; EC 2.7.7.6]
